Organism: Protomyces lactucae-debilis. Proteins placed by automatic annotation (unreviewed entries).

Other members. Genes: BCR37DRAFT_349226 (A0A1Y2F7W9)

Pathway: cellulose degradation (glycan metabolism) in Protomyces lactucae-debilis.
